Pathway: Biotin metabolism - Pseudoalteromonas piratica
KEGG pathway pseo00780
Organism: Pseudoalteromonas piratica (Prokaryotes > Bacteria > other Gammaproteobacteria > Pseudoalteromonas)
Projected from a reference pathway through KEGG orthologs, so not all of it need apply to this organism.
Class: Metabolism > Metabolism of cofactors and vitamins

Biotin biosynthesis, pimeloyl-ACP/CoA => biotin (module M00123, complete in this genome)
(1) Pimeloyl-[acyl-carrier protein] => 8-Amino-7-oxononanoate. Pimeloyl-[acyl-carrier protein] + L-Alanine <=> 8-Amino-7-oxononanoate + Acyl-carrier protein + CO2 (R10124, EC 2.3.1.47). Catalysed by 8-amino-7-oxononanoate synthase: OM33_10520.
(2) New starting compound: Pimeloyl-CoA => 8-Amino-7-oxononanoate. Pimeloyl-CoA + L-Alanine <=> 8-Amino-7-oxononanoate + CoA + CO2 (R03210, EC 2.3.1.47). Catalysed by 8-amino-7-oxononanoate synthase: OM33_10520.
(3) 8-Amino-7-oxononanoate => 7,8-Diaminononanoate. S-Adenosyl-L-methionine + 8-Amino-7-oxononanoate <=> S-Adenosyl-4-methylthio-2-oxobutanoate + 7,8-Diaminononanoate (R03231, EC 2.6.1.62). Catalysed by adenosylmethionine---8-amino-7-oxononanoate aminotransferase: OM33_10510.
(4) 7,8-Diaminononanoate => Dethiobiotin. ATP + 7,8-Diaminononanoate + CO2 <=> ADP + Orthophosphate + Dethiobiotin (R03182, EC 6.3.3.3). Catalysed by dethiobiotin synthetase: bioD (OM33_10530).
(5) Dethiobiotin => Biotin. Dethiobiotin + Sulfur donor + 2 S-Adenosyl-L-methionine + 2 e- + 2 H+ <=> Biotin + 2 L-Methionine + 2 5'-Deoxyadenosine (R01078, EC 2.8.1.6). Catalysed by biotin synthase: OM33_10515.

Pimeloyl-ACP biosynthesis, BioC-BioH pathway, malonyl-ACP => pimeloyl-ACP (module M00572, partly present)
(1) Malonyl-[acyl-carrier protein] => Malonyl-[acp] methyl ester. S-Adenosyl-L-methionine + Malonyl-[acyl-carrier protein] <=> S-Adenosyl-L-homocysteine + Malonyl-[acp] methyl ester (R09543, EC 2.1.1.197). Catalysed by malonyl-CoA O-methyltransferase: OM33_10525.
(2) Malonyl-[acp] methyl ester => 3-Ketoglutaryl-[acp] methyl ester. Malonyl-[acp] methyl ester + Malonyl-[acyl-carrier protein] <=> 3-Ketoglutaryl-[acp] methyl ester + CO2 + Acyl-carrier protein (R10115, EC 2.3.1.179, 2.3.1.41). Catalysed by 3-oxoacyl-[acyl-carrier-protein] synthase I: OM33_13050, OM33_19540; 3-oxoacyl-[acyl-carrier-protein] synthase II: OM33_11380, OM33_19525.
(3) 3-Ketoglutaryl-[acp] methyl ester => 3-Hydroxyglutaryl-[acp] methyl ester. 3-Ketoglutaryl-[acp] methyl ester + NADPH + H+ <=> 3-Hydroxyglutaryl-[acp] methyl ester + NADP+ (R10116, EC 1.1.1.100). Catalysed by 3-oxoacyl-[acyl-carrier protein] reductase: fabG (OM33_10750), fabG (OM33_11390), fabG (OM33_19530).
(4) 3-Hydroxyglutaryl-[acp] methyl ester => Enoylglutaryl-[acp] methyl ester. 3-Hydroxyglutaryl-[acp] methyl ester <=> Enoylglutaryl-[acp] methyl ester + H2O (R10117, EC 4.2.1.59). Catalysed by 3-hydroxyacyl-[acyl-carrier-protein] dehydratase: OM33_12770.
(5) Enoylglutaryl-[acp] methyl ester => Glutaryl-[acp] methyl ester. Reaction R10118. No gene is listed for this step.
(6) Glutaryl-[acp] methyl ester => 3-Ketopimeloyl-[acp] methyl ester. Glutaryl-[acp] methyl ester + Malonyl-[acyl-carrier protein] <=> 3-Ketopimeloyl-[acp] methyl ester + CO2 + Acyl-carrier protein (R10119, EC 2.3.1.179, 2.3.1.41). Catalysed by 3-oxoacyl-[acyl-carrier-protein] synthase I: OM33_13050, OM33_19540; 3-oxoacyl-[acyl-carrier-protein] synthase II: OM33_11380, OM33_19525.
(7) 3-Ketopimeloyl-[acp] methyl ester => 3-Hydroxypimeloyl-[acp] methyl ester. 3-Ketopimeloyl-[acp] methyl ester + NADPH + H+ <=> 3-Hydroxypimeloyl-[acp] methyl ester + NADP+ (R10120, EC 1.1.1.100). Catalysed by 3-oxoacyl-[acyl-carrier protein] reductase: fabG.
(8) 3-Hydroxypimeloyl-[acp] methyl ester => Enoylpimeloyl-[acp] methyl ester. 3-Hydroxypimeloyl-[acp] methyl ester <=> Enoylpimeloyl-[acp] methyl ester + H2O (R10121, EC 4.2.1.59). Catalysed by 3-hydroxyacyl-[acyl-carrier-protein] dehydratase: OM33_12770.
(9) Enoylpimeloyl-[acp] methyl ester => Pimeloyl-[acyl-carrier protein] methyl ester. Reaction R10122. No gene is listed for this step.
(10) Pimeloyl-[acyl-carrier protein] methyl ester => Pimeloyl-[acyl-carrier protein]. Pimeloyl-[acyl-carrier protein] methyl ester + H2O <=> Pimeloyl-[acyl-carrier protein] + Methanol (R09725, EC 3.1.1.85). Catalysed by pimeloyl-[acyl-carrier protein] methyl ester esterase: OM33_02255.

Further reactions
  8-Amino-7-(carboxyamino)nonanoate => Dethiobiotin. 8-Amino-7-(carboxyamino)nonanoate + ATP <=> Dethiobiotin + ADP + Orthophosphate (R12934, EC 6.3.3.3). Catalysed by dethiobiotin synthetase: bioD.
  Biotin => Biotinyl-5'-AMP. ATP + Biotin <=> Diphosphate + Biotinyl-5'-AMP (R01074, EC 6.3.4.15). Catalysed by BirA family transcriptional regulator, biotin operon repressor / biotin---[acetyl-CoA-carboxylase] ligase: OM33_03800.
  Biotinyl-5'-AMP => Holo-[carboxylase]. Biotinyl-5'-AMP + Apo-[carboxylase] <=> AMP + Holo-[carboxylase] (R05145, EC 6.3.4.15). Catalysed by BirA family transcriptional regulator, biotin operon repressor / biotin---[acetyl-CoA-carboxylase] ligase: OM33_03800.

Modules complete in this genome
  Biotin biosynthesis, pimeloyl-ACP/CoA => biotin (M00123)
